CDP-diacylglycerol biosynthesis in Neisseria shayeganii 871

Class: Phospholipid metabolism. Proteins placed by automatic annotation (unreviewed entries).

Sub-pathway: CDP-diacylglycerol from sn-glycerol 3-phosphate
Step 3 of 3: phosphatidate cytidylyltransferase (EC 2.7.7.41). Genes: cdsA (HMPREF9371_2423, G4CLD2)
  a 1,2-diacyl-sn-glycero-3-phosphate + CTP + H(+) = a CDP-1,2-diacyl-sn-glycerol + diphosphate [RHEA:16229]
